Vesicle trafficking > post-Golgi trafficking > clathrin coated vesicle (CCV) machinery
Tripterygium wilfordii, MapMan bin assignment (PLAZA 5.0)

Identifier: 22.3.1
Parent bin: Vesicle trafficking > post-Golgi trafficking
Child terms with annotated genes: Vesicle trafficking > post-Golgi trafficking > clathrin coated vesicle (CCV) machinery > clathrin triskelion structure (11); Vesicle trafficking > post-Golgi trafficking > clathrin coated vesicle (CCV) machinery > AP-1 trans-Golgi network cargo adaptor complex (8); Vesicle trafficking > post-Golgi trafficking > clathrin coated vesicle (CCV) machinery > AP-2 cargo adaptor complex (7); Vesicle trafficking > post-Golgi trafficking > clathrin coated vesicle (CCV) machinery > AP-3 cargo adaptor complex (6); Vesicle trafficking > post-Golgi trafficking > clathrin coated vesicle (CCV) machinery > AP-4 vacuole cargo adaptor complex (7); Vesicle trafficking > post-Golgi trafficking > clathrin coated vesicle (CCV) machinery > AP-5 cargo adaptor complex (3); Vesicle trafficking > post-Golgi trafficking > clathrin coated vesicle (CCV) machinery > TPLATE cargo co-adaptor complex (15); Vesicle trafficking > post-Golgi trafficking > clathrin coated vesicle (CCV) machinery > CCV accessory factor activities (24); Vesicle trafficking > post-Golgi trafficking > clathrin coated vesicle (CCV) machinery > CCV plasma membrane detachment (4)

Vesicle trafficking > post-Golgi trafficking > clathrin coated vesicle (CCV) machinery > clathrin triskelion structure (11):
TWI09G1493, TWI09G1586, TWI18G0732, TWI31G1166, TWI38G0038, TWI38G0867, TWI53G0096, TWI53G1472, TWI63G0045, TWI73G0535, TWI75G1393

Vesicle trafficking > post-Golgi trafficking > clathrin coated vesicle (CCV) machinery > AP-1 trans-Golgi network cargo adaptor complex (8):
TWI18G0795, TWI36G0770, TWI36G1374, TWI38G1500, TWI60G1699, TWI75G0250, TWI75G1792, TWI79G1396

Vesicle trafficking > post-Golgi trafficking > clathrin coated vesicle (CCV) machinery > AP-2 cargo adaptor complex (7):
- TWI31G0368
- TWI36G0316
- TWI56G0734
- TWI60G1424
- TWI60G1699
- TWI79G0614
- TWI81G0221

Vesicle trafficking > post-Golgi trafficking > clathrin coated vesicle (CCV) machinery > AP-3 cargo adaptor complex (6):
TWI15G0374, TWI38G0403, TWI56G0596, TWI63G1141, TWI73G0497, TWI81G1044

Vesicle trafficking > post-Golgi trafficking > clathrin coated vesicle (CCV) machinery > AP-4 vacuole cargo adaptor complex (7):
TWI63G0367 TWI56G1172 TWI60G0350 TWI34G1998 TWI56G0545 TWI63G1177 TWI32G0464

Vesicle trafficking > post-Golgi trafficking > clathrin coated vesicle (CCV) machinery > AP-5 cargo adaptor complex (3):
TWI38G1299, TWI53G1120, TWI53G0007

Vesicle trafficking > post-Golgi trafficking > clathrin coated vesicle (CCV) machinery > TPLATE cargo co-adaptor complex (15):
TWI09G0475, TWI12G0663, TWI32G0991, TWI34G0561, TWI34G0752, TWI34G1906, TWI36G1540, TWI38G1822, TWI39G0913, TWI53G0649, TWI53G0909, TWI56G1388, TWI60G0698, TWI63G1638, TWI75G0638

Vesicle trafficking > post-Golgi trafficking > clathrin coated vesicle (CCV) machinery > CCV accessory factor activities (24):
- TWI09G0793
- TWI09G0936
- TWI12G0239
- TWI12G1346
- TWI18G0079
- TWI18G0909
- TWI23G0757
- TWI32G0027
- TWI34G0787
- TWI36G0254
- TWI36G1187
- TWI36G1344
- TWI36G1469
- TWI53G0385
- TWI59G0126
- TWI63G0722
- TWI73G0600
- TWI73G1040
- TWI74G0327
- TWI74G1380
- TWI75G0543
- TWI75G0674
- TWI75G1811
- TWI77G0055

Vesicle trafficking > post-Golgi trafficking > clathrin coated vesicle (CCV) machinery > CCV plasma membrane detachment (4):
- TWI12G0042
- TWI14G0915
- TWI18G0696
- TWI75G0938
